Organism: Capsicum annuum
Source: MapMan bin assignment (PLAZA 5.0)

Genes assigned to this bin (2):
- CAN.G849.7
- CAN.G843.8

MapMan bin: Protein biosynthesis > aminoacyl-tRNA synthetase activities > glycine-tRNA ligase
Identifier: 17.2.9
Parent bin: Protein biosynthesis > aminoacyl-tRNA synthetase activities
